Organism: Cereibacter azotoformans. Proteins placed by automatic annotation (unreviewed entries).

Sub-pathway: sn-glycerol 3-phosphate from glycerol
Step 1 of 1: glycerol kinase (EC 2.7.1.30). Genes: glpK (C8J28_10670, A0A2T5K9A8)
  glycerol + ATP = sn-glycerol 3-phosphate + ADP + H(+) [RHEA:21644]

Pathway: glycerol degradation via glycerol kinase pathway (polyol metabolism) in Cereibacter azotoformans.
